Sec pathway in Desulfobacter BMAN-1

Genome GCA_028768525.1 (Thermodesulfobacteriota); 7 of 9 orthologous groups present.

- SecA, Preprotein translocase subunit SecA (COG0653): HUN04_26225 (WDP93026.1, 840 aa)
- SecE, Preprotein translocase subunit SecE (COG0690): HUN04_08120 (WDP89687.1, 119 aa)
- SecG, Protein translocase subunit SecG (COG1314): HUN04_02535 (WDP88673.1, 95 aa)
- SecY, Preprotein translocase subunit SecY (COG0201): HUN04_07960 (WDP89658.1, 439 aa)
- Srp, Signal recognition particle GTPase Srp/Ffh (COG0541): HUN04_24355 (WDP92682.1, 441 aa)
- FtsY, Signal recognition particle GTPase FtsY (COG0552): HUN04_02580 (WDP93138.1, 405 aa)
- YidC, Membrane protein insertase Oxa1/YidC/SpoIIIJ (COG0706): HUN04_16110 (WDP91137.1, 558 aa)
Not found in this genome: SecB (COG1952), Oxa1 (COG1422)
